One subsystem of AGORA2 Achromobacter insuavis AXX A, a genome-scale metabolic model of Achromobacter insuavis AXX A, version 2.01: 12 reactions and 9 genes.

reaction | equation | compartment | EC | gene rule | PMID
5aizc decarboxylase | 5-amino-1-(5-phospho-D-ribosyl)imidazole-4-carboxylate + proton → 5-amino-1-(5-phospho-D-ribosyl)imidazole + Carbon dioxide | cytosol | 4.1.1.21 | (Achromobacter_insuavis_AXX_A__.RAST.CDS.760 and Achromobacter_insuavis_AXX_A__.RAST.CDS.761) or Achromobacter_insuavis_AXX_A__.RAST.CDS.760 or Achromobacter_insuavis_AXX_A__.RAST.CDS.761 | -
Adenosine Deaminase | Adenosine + Water + proton → Inosine + Ammonium | cytosol | 3.5.4.4 | Achromobacter_insuavis_AXX_A__.RAST.CDS.6198 | -
Purine-Nucleoside Phosphorylase (Inosine) | Inosine + hydrogenphosphate ⇌ Hypoxanthine + alpha-D-Ribose 1-phosphate | cytosol | 2.4.2.1, 2.4.2.15 | Achromobacter_insuavis_AXX_A__.RAST.CDS.4603 | -
Purine-Nucleoside Phosphorylase (Deoxyinosine) | Deoxyinosine + hydrogenphosphate ⇌ 2-Deoxy-D-ribose 1-phosphate + Hypoxanthine | cytosol | 2.4.2.1, 2.4.2.4 | Achromobacter_insuavis_AXX_A__.RAST.CDS.4603 | -
Purine-Nucleoside Phosphorylase (Deoxyadenosine) | 2-deoxyadenosine + hydrogenphosphate ⇌ 2-Deoxy-D-ribose 1-phosphate + Adenine | cytosol | 2.4.2.1 | Achromobacter_insuavis_AXX_A__.RAST.CDS.4603 | -
Purine-Nucleoside Phosphorylase (Deoxyguanosine) | Deoxyguanosine + hydrogenphosphate ⇌ 2-Deoxy-D-ribose 1-phosphate + Guanine | cytosol | 2.4.2.1, 2.4.2.4 | Achromobacter_insuavis_AXX_A__.RAST.CDS.4603 | -
Purine-Nucleoside Phosphorylase (Guanosine) | Guanosine + hydrogenphosphate ⇌ Guanine + alpha-D-Ribose 1-phosphate | cytosol | 2.4.2.1, 2.4.2.15 | Achromobacter_insuavis_AXX_A__.RAST.CDS.4603 | -
allantoinase | Allantoin + Water → allantoate + proton | cytosol | 3.5.2.5 | Achromobacter_insuavis_AXX_A__.RAST.CDS.1431 | -
5-Nucleotidase (IMP) | Water + IMP → Inosine + hydrogenphosphate | cytosol | 3.1.3.5, 3.1.3.99 | Achromobacter_insuavis_AXX_A__.RAST.CDS.2422 or Achromobacter_insuavis_AXX_A__.RAST.CDS.4335 | -
ureidoglycolate dehydrogenase | Nicotinamide adenine dinucleotide + (-)-Ureidoglycolate → proton + Nicotinamide adenine dinucleotide - reduced + Oxalureate | cytosol | 1.1.1.154 | Achromobacter_insuavis_AXX_A__.RAST.CDS.5727 | -
(S)-urdglyc[c]:nad[c]P+ oxidoreductase | Nicotinamide adenine dinucleotide phosphate + (-)-Ureidoglycolate ⇌ proton + Nicotinamide adenine dinucleotide phosphate - reduced + Oxalureate | cytosol | 1.1.1.154 | Achromobacter_insuavis_AXX_A__.RAST.CDS.5727 | -
xanthine phosphoribosyltransferase | 5-Phospho-alpha-D-ribose 1-diphosphate + Xanthine → Diphosphate + Xanthosine 5-phosphate | cytosol | 2.4.2.22, 2.4.2.8 | Achromobacter_insuavis_AXX_A__.RAST.CDS.4061 | -

Genes: Achromobacter_insuavis_AXX_A__.RAST.CDS.760, Achromobacter_insuavis_AXX_A__.RAST.CDS.761, Achromobacter_insuavis_AXX_A__.RAST.CDS.6198, Achromobacter_insuavis_AXX_A__.RAST.CDS.1431, Achromobacter_insuavis_AXX_A__.RAST.CDS.2422, Achromobacter_insuavis_AXX_A__.RAST.CDS.4335, Achromobacter_insuavis_AXX_A__.RAST.CDS.4603, Achromobacter_insuavis_AXX_A__.RAST.CDS.5727, Achromobacter_insuavis_AXX_A__.RAST.CDS.4061

Subsystem: Purine catabolism